Non-phosphorylated Entner-Doudoroff pathway in Caldithrix abyssi DSM 13497 LF13

Genome GCF_001886815.1 (Other_Bacteria); 7 of 11 orthologous groups present.

- Gld, Glucose 1-dehydrogenase (COG2303; EC 1.1.5.9): Cabys_RS07890 (WP_006929788.1, 527 aa)
  a quinone + D-glucose = D-glucono-1,5-lactone + a quinol
- Gnl, Gluconolactonase (COG3386; EC 3.1.1.17): Cabys_RS01320 (WP_006928256.1, 424 aa), Cabys_RS12875 (WP_006931024.1, 451 aa), Cabys_RS19395 (WP_006927649.1, 302 aa)
  D-glucono-1,5-lactone + H2O = D-gluconate + H(+)
- Gad, Gluconate dehydratase (COG4948; EC 4.2.1.39): Cabys_RS02570 (WP_006928557.1, 381 aa)
  D-gluconate = 2-dehydro-3-deoxy-D-gluconate + H2O
- CutA, Glyceraldehyde dehydrogenase large chain (COG1529; EC 1.2.99.8): Cabys_RS04020 (WP_006928879.1, 765 aa), Cabys_RS09900 (WP_006930197.1, 801 aa), Cabys_RS18775 (WP_006927759.1, 764 aa)
  D-glyceraldehyde + A + H2O = (R)-glycerate + AH2 + H(+)
- CutB, Glyceraldehyde dehydrogenase medium chain (COG1319; EC 1.2.99.8): Cabys_RS04010 (WP_006928876.1, 289 aa), Cabys_RS09905 (WP_006930199.1, 290 aa), Cabys_RS18770 (WP_150109252.1, 327 aa)
  D-glyceraldehyde + A + H2O = (R)-glycerate + AH2 + H(+)
- CutC, Glyceraldehyde dehydrogenase small chain (COG2080; EC 1.2.99.8): Cabys_RS04015 (WP_006928878.1, 168 aa), Cabys_RS09910 (WP_006930201.1, 160 aa), Cabys_RS18780 (WP_006927758.1, 202 aa)
  D-glyceraldehyde + A + H2O = (R)-glycerate + AH2 + H(+)
- GckA, Glycerate 2-kinase (COG2379; EC 2.7.1.165): Cabys_RS06540 (WP_006929453.1, 440 aa)
  (R)-glycerate + ATP = (2R)-2-phosphoglycerate + ADP + H(+)
Not found in this genome: Gdh (COG1063), GntK (COG3265), GntF (COG1070), GarK (COG1929)
